RNA polymerase in Kushneria marisflavi SW32

Genome GCF_002157205.1 (Gammaproteobacteria); 8 of 16 orthologous groups present.

- RpoA, DNA-directed RNA polymerase, alpha subunit/40 kD subunit (COG0202): B9H00_RS11650 (WP_086900782.1, 332 aa)
- RpoB, DNA-directed RNA polymerase, beta subunit/140 kD subunit (COG0085): B9H00_RS11495 (WP_086900773.1, 1358 aa)
- RpoC, DNA-directed RNA polymerase, beta' subunit/160 kD subunit (COG0086): B9H00_RS11500 (WP_086900774.1, 1404 aa)
- RpoD, DNA-directed RNA polymerase, sigma subunit (sigma70/sigma32) (COG0568): B9H00_RS02850 (WP_086899394.1, 620 aa), B9H00_RS12300 (WP_086900889.1, 290 aa), B9H00_RS13425 (WP_086901070.1, 326 aa)
- RpoE, DNA-directed RNA polymerase specialized sigma subunit, sigma24 family (COG1595): B9H00_RS00855 (WP_086899060.1, 202 aa), B9H00_RS12185 (WP_086901856.1, 186 aa)
- RpoN, DNA-directed RNA polymerase specialized sigma subunit, sigma54 homolog (COG1508): B9H00_RS15300 (WP_086901375.1, 471 aa)
- RpoZ, DNA-directed RNA polymerase, subunit K/omega (COG1758): B9H00_RS09280 (WP_086621173.1, 83 aa)
- FliA, DNA-directed RNA polymerase specialized sigma subunit (COG1191): B9H00_RS16480 (WP_086901573.1, 238 aa)
Not found in this genome: RpoE (COG3343), RpoEps (COG5503), RpoF (COG1460), RPB5 (COG2012), RPB7 (COG1095), RPB9 (COG1594), RPB11 (COG1761), RPC10 (COG1996)
